Putrescine degradation in Puma concolor

Class: Amine and polyamine degradation. Proteins placed by automatic annotation (unreviewed entries).

Sub-pathway: N-acetylputrescine from putrescine
Step 1 of 1: diamine N-acetyltransferase (EC 2.3.1.57). Genes: SAT1 (A0A6P6IQ56)
  an alkane-alpha,omega-diamine + acetyl-CoA = an N-acetylalkane-alpha,omega-diamine + CoA + H(+) [RHEA:11116]
  spermine + acetyl-CoA = N(1)-acetylspermine + CoA + H(+) [RHEA:33099]
  spermidine + acetyl-CoA = N(1)-acetylspermidine + CoA + H(+) [RHEA:28150]
